Acetoin degradation in Amycolatopsis pithecellobii

Class: Ketone degradation. Proteins placed by automatic annotation (unreviewed entries).

Other members. Genes: GKO32_06050 (A0A6N7YKU8)
